Phytohormone action > jasmonic acid > biosynthesis > oxophytodienoate reductase (OPR3)
Cenchrus purpureus, MapMan bin assignment (PLAZA 5.0)

Identifier: 11.7.1.6
Parent bin: Phytohormone action > jasmonic acid > biosynthesis

Genes assigned to this bin (2):
- GWHGAORA001928
- GWHGAORA036602
